A KEGG organism pathway
Organism: Athene noctua (little owl) (Eukaryotes > Animals > Birds > Strigiformes)
Projected from a reference pathway through KEGG orthologs, so not all of it need apply to this organism.
Only part of this genome's gene assignments is listed here.

Reaction sequence 1
(1) Choline => Choline phosphate. ATP + Choline <=> ADP + Choline phosphate (R01021, EC 2.7.1.32). Catalysed by choline/ethanolamine kinase: CHKA (141965802).
(2) Choline phosphate => CDP-choline. CTP + Choline phosphate <=> Diphosphate + CDP-choline (R01890, EC 2.7.7.15). Catalysed by choline-phosphate cytidylyltransferase: PCYT1B (141960340), PCYT1A (141963142).
(3) CDP-choline => Phosphatidylcholine. CDP-choline + 1,2-Diacyl-sn-glycerol <=> CMP + Phosphatidylcholine (R01321, EC 2.7.8.2). Catalysed by choline/ethanolamine phosphotransferase: CEPT1 (141969472).

Reaction sequence 2
(1) Ethanolamine => Ethanolamine phosphate. ATP + Ethanolamine <=> ADP + Ethanolamine phosphate (R01468, EC 2.7.1.82). Catalysed by ethanolamine kinase: ETNK1 (141959020), ETNK2 (141969571); choline/ethanolamine kinase: CHKA.
(2) Ethanolamine phosphate => CDP-ethanolamine. CTP + Ethanolamine phosphate <=> Diphosphate + CDP-ethanolamine (R02038, EC 2.7.7.14). Catalysed by ethanolamine-phosphate cytidylyltransferase: PCYT2 (141967843).
(3) CDP-ethanolamine => Phosphatidylethanolamine. CDP-ethanolamine + 1,2-Diacyl-sn-glycerol <=> CMP + Phosphatidylethanolamine (R02057, EC 2.7.8.1). Catalysed by choline/ethanolamine phosphotransferase: CEPT1.

Further reactions
  Phosphatidylserine => Phosphatidylethanolamine. Phosphatidylserine <=> Phosphatidylethanolamine + CO2 (R02055, EC 4.1.1.65). Catalysed by phosphatidylserine decarboxylase: PISD (141967218).
  Choline => Acetylcholine. Acetyl-CoA + Choline <=> CoA + Acetylcholine (R01023, EC 2.3.1.6). Catalysed by choline O-acetyltransferase: CHAT (141968992).
  Choline phosphate => Choline. Choline phosphate + H2O <=> Choline + Orthophosphate (R06871, EC 3.1.3.75). Catalysed by phosphoethanolamine/phosphocholine phosphatase: PHOSPHO1 (141970236).
  Phosphatidylcholine => Phosphatidate. Phosphatidylcholine + H2O <=> Phosphatidate + Choline (R01310, EC 3.1.4.4). Catalysed by phospholipase D1/2: PLD1 (141962938); phospholipase D3/4: PLD4 (141961949), PLD3 (141974058).
  Phosphatidate => 1,2-Diacyl-sn-glycerol. Phosphatidate + H2O <=> 1,2-Diacyl-sn-glycerol + Orthophosphate (R02239, EC 3.1.3.4). Catalysed by phospholipid phosphatase: PLPP3 (141960533), PLPP2 (141970874), PLPP1 (141973941); phosphatidate phosphatase LPIN: LPIN1 (141955930), LPIN2 (141957518), LPIN3 (141966860); diacylglycerol diphosphate phosphatase / phosphatidate phosphatase: PLPP4 (141961178).
  1,2-Diacyl-sn-glycerol => Phosphatidate. ATP + 1,2-Diacyl-sn-glycerol <=> ADP + Phosphatidate (R02240, EC 2.7.1.107). Catalysed by diacylglycerol kinase (ATP): DGKB (141957072), DGKI (141958949), DGKZ (141962019), 141963093, DGKD (141963419), 141964465, DGKE (141967681), DGKH (141973108), DGKQ (141973297).
  Phosphatidylcholine => 1-Acyl-sn-glycero-3-phosphocholine. Phosphatidylcholine + H2O <=> 1-Acyl-sn-glycero-3-phosphocholine + Fatty acid (R01315, EC 3.1.1.4). Catalysed by secretory phospholipase A2: PLA2G12A (141960274), PLA2G10 (141966722), PLA2G1B (141967529), PLA2G3 (141967602), PLA2G12B (141969070), 141969246, 141969361, 141969402, 141971013; phospholipase B1, membrane-associated: PLB1 (141956428); calcium-independent phospholipase A2: PLA2G6 (141959083).
  1-Acyl-sn-glycero-3-phosphocholine => Phosphatidylcholine. Acyl-CoA + 1-Acyl-sn-glycero-3-phosphocholine <=> CoA + Phosphatidylcholine (R01318, EC 2.3.1.23). Catalysed by lysophosphatidylcholine acyltransferase / lyso-PAF acetyltransferase: LPCAT1 (141957611), LPCAT2 (141963827); lysophospholipid acyltransferase 5: LPCAT3 (141956022).
  Phosphatidylcholine => 1-Acyl-sn-glycero-3-phosphocholine. Phosphatidylcholine + Sterol <=> 1-Acyl-sn-glycero-3-phosphocholine + Steryl ester (R02114, EC 2.3.1.43). Catalysed by lecithin-cholesterol acyltransferase: LCAT (141963672).
  1-Acyl-sn-glycero-3-phosphocholine => sn-Glycero-3-phosphocholine. 1-Acyl-sn-glycero-3-phosphocholine + H2O <=> sn-Glycero-3-phosphocholine + Fatty acid (R02746, EC 3.1.1.5). Catalysed by lysophospholipase III: PLA2G15 (141963716); phospholipase B1, membrane-associated: PLB1; lysophospholipid hydrolase: PNPLA7 (141968739), PNPLA6 (141972156).
  sn-Glycero-3-phosphocholine => sn-Glycerol 3-phosphate + Choline. sn-Glycero-3-phosphocholine + H2O <=> Choline + sn-Glycerol 3-phosphate (R01030, EC 3.1.4.2). Catalysed by glycerophosphocholine phosphodiesterase GPCPD1: GPCPD1 (141970477); glycerophosphocholine phosphodiesterase: GDPD5 (141966304).
  sn-Glycerol 3-phosphate <=> Glycerone phosphate. sn-Glycerol 3-phosphate + NAD+ <=> Glycerone phosphate + NADH + H+ (R00842, EC 1.1.1.8). Catalysed by glycerol-3-phosphate dehydrogenase (NAD+): GPD1L (141958076), 141962299, GPD1 (141971836).
  Glycerone phosphate => Acylglycerone phosphate. Acyl-CoA + Glycerone phosphate <=> CoA + Acylglycerone phosphate (R01013, EC 2.3.1.42). Catalysed by glyceronephosphate O-acyltransferase: GNPAT (141956290).
  1-Acyl-sn-glycerol 3-phosphate => Phosphatidate. Phosphatidate + CoA <=> 1-Acyl-sn-glycerol 3-phosphate + Acyl-CoA (R02241, EC 2.3.1.51). Catalysed by lysocardiolipin and lysophospholipid acyltransferase: LCLAT1 (141956539); lysophosphatidic acid acyltransferase / lysophosphatidylinositol acyltransferase: AGPAT4 (141956267), AGPAT3 (141960004); lysophosphatidiate acyltransferase: AGPAT5 (141955972).
  sn-Glycerol 3-phosphate <=> Glycerone phosphate. sn-Glycerol 3-phosphate + FAD <=> Glycerone phosphate + FADH2 (R00848, EC 1.1.5.3). Catalysed by glycerol-3-phosphate dehydrogenase: GPD2 (141962713).
  sn-Glycerol 3-phosphate => 1-Acyl-sn-glycerol 3-phosphate. sn-Glycerol 3-phosphate + Acyl-CoA <=> 1-Acyl-sn-glycerol 3-phosphate + CoA (R00851, EC 2.3.1.15). Catalysed by glycerol-3-phosphate O-acyltransferase 1/2: GPAM (141961133).
  CDP-glycerol => sn-Glycerol 3-phosphate. CDP-glycerol + H2O <=> CMP + sn-Glycerol 3-phosphate (R00855, EC 3.6.1.16). Catalysed by manganese-dependent ADP-ribose/CDP-alcohol diphosphatase: ADPRM (141968086).
  Phosphatidylcholine => Phosphatidylserine. Phosphatidylcholine + L-Serine <=> Phosphatidylserine + Choline (R07377). Catalysed by phosphatidylserine synthase 1: PTDSS1 (141957341).
  2-Acyl-sn-glycero-3-phosphocholine => sn-Glycero-3-phosphocholine. 2-Acyl-sn-glycero-3-phosphocholine + H2O <=> sn-Glycero-3-phosphocholine + Fatty acid (R02747, EC 3.1.1.5). Catalysed by lysophospholipase II: LYPLA2 (141969976); phospholipase B1, membrane-associated: PLB1; lysophospholipid hydrolase: PNPLA7, PNPLA6.
  Phosphatidylethanolamine => Phosphatidate. Phosphatidylethanolamine + H2O <=> Ethanolamine + Phosphatidate (R02051, EC 3.1.4.4). Catalysed by phospholipase D1/2: PLD1; phospholipase D3/4: PLD4, PLD3.
  Phosphatidylethanolamine => Ethanolamine phosphate + 1,2-Diacyl-sn-glycerol. Phosphatidylethanolamine + H2O <=> 1,2-Diacyl-sn-glycerol + Ethanolamine phosphate (R02052, EC 3.1.4.62). Catalysed by sphingomyelin synthase / ceramide phosphoethanolamine synthase / phosphatidylethanolamine phospholipase C: SGMS2 (141960284), SGMS1 (141969022); ceramide phosphoethanolamine synthase / phosphatidylethanolamine phospholipase C: SAMD8 (141960913).
  Ethanolamine phosphate => Acetaldehyde. Ethanolamine phosphate + H2O <=> Acetaldehyde + Ammonia + Orthophosphate (R00748, EC 4.2.3.2). Catalysed by ethanolamine-phosphate phospho-lyase: ETNPPL (141960278).
  Ethanolamine phosphate => Ethanolamine. Ethanolamine phosphate + H2O <=> Ethanolamine + Orthophosphate (R06870, EC 3.1.3.75). Catalysed by phosphoethanolamine/phosphocholine phosphatase: PHOSPHO1.
  Phosphatidylethanolamine => 1-Acyl-sn-glycero-3-phosphoethanolamine. Phosphatidylethanolamine + H2O <=> 1-Acyl-sn-glycero-3-phosphoethanolamine + Fatty acid (R02053, EC 3.1.1.4). Catalysed by secretory phospholipase A2: PLA2G12A, PLA2G10, PLA2G1B, PLA2G3, PLA2G12B, 141969246, 141969361, 141969402, 141971013; phospholipase B1, membrane-associated: PLB1; calcium-independent phospholipase A2: PLA2G6.
  1-Acyl-sn-glycero-3-phosphoethanolamine => sn-Glycero-3-phosphoethanolamine. 1-Acyl-sn-glycero-3-phosphoethanolamine + H2O <=> Fatty acid + sn-Glycero-3-phosphoethanolamine (R03416, EC 3.1.1.5). Catalysed by phospholipase B1, membrane-associated: PLB1; lysophospholipid hydrolase: PNPLA7, PNPLA6.
  sn-Glycero-3-phosphoethanolamine => Ethanolamine + sn-Glycerol 3-phosphate. sn-Glycero-3-phosphoethanolamine + H2O <=> Ethanolamine + sn-Glycerol 3-phosphate (R01470, EC 3.1.4.2). Catalysed by glycerophosphocholine phosphodiesterase GPCPD1: GPCPD1; glycerophosphocholine phosphodiesterase: GDPD5.
  1-Acyl-sn-glycero-3-phosphoethanolamine => Phosphatidylethanolamine. Phosphatidylethanolamine + CoA <=> 1-Acyl-sn-glycero-3-phosphoethanolamine + Acyl-CoA (R04480, EC 2.3.1.23). Catalysed by lysophospholipid acyltransferase 5: LPCAT3.
  2-Acyl-sn-glycero-3-phosphoethanolamine => sn-Glycero-3-phosphoethanolamine. 2-Acyl-sn-glycero-3-phosphoethanolamine + H2O <=> Fatty acid + sn-Glycero-3-phosphoethanolamine (R03417, EC 3.1.1.5). Catalysed by lysophospholipase II: LYPLA2; phospholipase B1, membrane-associated: PLB1; lysophospholipid hydrolase: PNPLA7, PNPLA6.
  Phosphatidylethanolamine => Phosphatidylserine. Phosphatidylethanolamine + L-Serine <=> Phosphatidylserine + Ethanolamine (R07376, EC 2.7.8.29). Catalysed by phosphatidylserine synthase 2: PTDSS2 (141965798).
  CDP-diacylglycerol => Phosphatidylglycerophosphate. CDP-diacylglycerol + sn-Glycerol 3-phosphate <=> CMP + Phosphatidylglycerophosphate (R01801, EC 2.7.8.5). Catalysed by CDP-diacylglycerol---glycerol-3-phosphate 3-phosphatidyltransferase: PGS1 (141967862).
  CDP-diacylglycerol + Phosphatidylglycerol => Cardiolipin. Phosphatidylglycerol + CDP-diacylglycerol <=> Cardiolipin + CMP (R02030, EC 2.7.8.41). Catalysed by cardiolipin synthase (CMP-forming): CRLS1 (141969965).
  Monolysocardiolipin => Cardiolipin. Acyl-CoA + Monolysocardiolipin <=> CoA + Cardiolipin (R09037, EC 2.3.1.-). Catalysed by lysocardiolipin and lysophospholipid acyltransferase: LCLAT1.
  1-Acylglycerophosphoinositol => 1-Phosphatidyl-D-myo-inositol. Acyl-CoA + 1-Acylglycerophosphoinositol <=> CoA + 1-Phosphatidyl-D-myo-inositol (R09034, EC 2.3.1.-). Catalysed by lysocardiolipin and lysophospholipid acyltransferase: LCLAT1; lysophosphatidic acid acyltransferase / lysophosphatidylinositol acyltransferase: AGPAT4, AGPAT3.
  1-Acyl-sn-glycero-3-phosphoserine => Phosphatidylserine. Acyl-CoA + 1-Acyl-sn-glycero-3-phosphoserine <=> CoA + Phosphatidylserine (R09035, EC 2.3.1.-). Catalysed by lysophospholipid acyltransferase 5: LPCAT3.
  1-Acyl-sn-glycero-3-phosphoglycerol => Phosphatidylglycerol. Acyl-CoA + 1-Acyl-sn-glycero-3-phosphoglycerol <=> CoA + Phosphatidylglycerol (R09036, EC 2.3.1.-). Catalysed by lysophosphatidylcholine acyltransferase / lyso-PAF acetyltransferase: LPCAT1, LPCAT2; lysocardiolipin and lysophospholipid acyltransferase: LCLAT1; lysophosphatidylglycerol acyltransferase 1: LPGAT1 (141956475).

Name of this pathway: Glycerophospholipid metabolism - Athene noctua (little owl)
KEGG pathway anoc00564
Class: Metabolism > Lipid metabolism

Modules complete in this genome
  Phosphatidylcholine (PC) biosynthesis, choline => PC (M00090)
  Phosphatidylethanolamine (PE) biosynthesis, ethanolamine => PE (M00092)
